Pinene, camphor and geraniol degradation - Bacillus freudenreichii
KEGG pathway bfd00907
Organism: Bacillus freudenreichii (Prokaryotes > Bacteria > Bacilli > Bacillus)
The steps and any description are KEGG's general ones. This genome's genes are matched to them by orthology.
Class: Metabolism > Metabolism of terpenoids and polyketides

## Reactions
- 3-Hydroxy-3-(4-methylpent-3-en-1-yl)glutaryl-CoA => 7-Methyl-3-oxo-6-octenoyl-CoA. 3-Hydroxy-3-(4-methylpent-3-en-1-yl)glutaryl-CoA <=> 7-Methyl-3-oxo-6-octenoyl-CoA + Acetate (R08090, EC 4.1.3.4). Catalysed by hydroxymethylglutaryl-CoA lyase: yngG_1 (NCTC4823_00519), yngG_2 (NCTC4823_01941).
- 7-Methyl-3-oxo-6-octenoyl-CoA => 5-Methylhex-4-enoyl-CoA. 7-Methyl-3-oxo-6-octenoyl-CoA + CoA <=> 5-Methylhex-4-enoyl-CoA + Acetyl-CoA (R08091, EC 2.3.1.16). Catalysed by acetyl-CoA acyltransferase: fadA_1 (NCTC4823_00032), fadA_2 (NCTC4823_01057).
- (2E)-5-Methylhexa-2,4-dienoyl-CoA => 3-Hydroxy-5-methylhex-4-enoyl-CoA. (2E)-5-Methylhexa-2,4-dienoyl-CoA + H2O <=> 3-Hydroxy-5-methylhex-4-enoyl-CoA (R08093, EC 4.2.1.17). Catalysed by enoyl-CoA hydratase: phaA (NCTC4823_02910).
- 5-Methyl-3-oxo-4-hexenoyl-CoA => 3-Methylcrotonyl-CoA. 5-Methyl-3-oxo-4-hexenoyl-CoA + CoA <=> 3-Methylcrotonyl-CoA + Acetyl-CoA (R08095, EC 2.3.1.16). Catalysed by acetyl-CoA acyltransferase: fadA_1, fadA_2.
- cis-2-Methyl-5-isopropylhexa-2,5-dienoyl-CoA => 3-Hydroxy-2,6-dimethyl-5-methylene-heptanoyl-CoA. cis-2-Methyl-5-isopropylhexa-2,5-dienoyl-CoA + H2O <=> 3-Hydroxy-2,6-dimethyl-5-methylene-heptanoyl-CoA (R06411, EC 4.2.1.17). Catalysed by enoyl-CoA hydratase: phaA.
- trans-2-Methyl-5-isopropylhexa-2,5-dienoyl-CoA => 3-Hydroxy-2,6-dimethyl-5-methylene-heptanoyl-CoA. trans-2-Methyl-5-isopropylhexa-2,5-dienoyl-CoA + H2O <=> 3-Hydroxy-2,6-dimethyl-5-methylene-heptanoyl-CoA (R06412, EC 4.2.1.17). Catalysed by enoyl-CoA hydratase: phaA.
